Protein modification > phosphorylation > TKL protein kinase superfamily > LRR-X protein kinase families > protein kinase (LRR-Xb)
Malus domestica, MapMan bin assignment (PLAZA 5.0)

Identifier: 18.4.1.10.2
Parent bin: Protein modification > phosphorylation > TKL protein kinase superfamily > LRR-X protein kinase families

Genes assigned to this bin (17):
- MD01G1014200
- MD17G1155900
- MD16G1007600
- MD06G1198600
- MD10G1033200
- MD01G1198500
- MD13G1014800
- MD09G1171000
- MD03G1044500
- MD14G1206100
- MD11G1251700
- MD07G1266400
- MD13G1009400
- MD15G1336800
- MD11G1047400
- MD05G1031600
- MD17G1156200
